# Phosphotransferase system (PTS) - Bacillus aerophilus
KEGG pathway baer02060
Organism: Bacillus aerophilus (Prokaryotes > Bacteria > Bacilli > Bacillus)
Projected from a reference pathway through KEGG orthologs, so not all of it need apply to this organism.
Class: Environmental Information Processing > Membrane transport

[Interactions and regulation (reference wiring, genes placed by orthology)]
  ptsP activates BAE_14290 [ptsH] by phosphorylation.
  BAE_14290 [ptsH] activates BAE_17680 [crr], BAE_11330 [nagE], BAE_06120 [scrA]/BAE_08565 [scrA], BAE_06650 [bglF] group (BAE_06650 [bglF], BAE_06985 [bglF], BAE_07060 [bglF], BAE_07100 [bglF], BAE_08945 [bglF], BAE_16585 [bglF]), the complex of BAE_11370 [treB] + BAE_17680 [crr], the complex of celB/BAE_06530 [celB] + BAE_06365 [celA]/BAE_06515 [celA]/BAE_18520 [celA] + BAE_06355 [celC]/BAE_06510 [celC]/BAE_18515 [celC], BAE_09785 [cmtB]/BAE_09780 [mtlA], the complex of BAE_15050 [srlE] + BAE_15055 [srlB] + BAE_15045 [srlA], the complex of BAE_13770 [gatB] + BAE_13765 [gatC] + BAE_13760 [gatA], the complex of BAE_16655 [ulaA] + BAE_16660 [ulaB] and BAE_14285 [ptsG] by phosphorylation.
  BAE_17680 [crr] is linked to D-Glucose 6-phosphate (relation type not given).
  BAE_14285 [ptsG] is linked to D-Glucose 6-phosphate (relation type not given).
  BAE_11330 [nagE] is linked to N-Acetyl-D-glucosamine 6-phosphate (relation type not given).
  BAE_17680 [crr] is linked to Maltose 6'-phosphate/D-Glucose 6-phosphate (relation type not given).
  BAE_06650 [bglF] group is linked to Arbutin 6-phosphate/Salicin 6-phosphate (relation type not given).
  BAE_06120 [scrA]/BAE_08565 [scrA] is linked to Sucrose 6-phosphate (relation type not given).
  BAE_17680 [crr] is linked to Arbutin 6-phosphate/Salicin 6-phosphate/6-Phospho-beta-D-glucosyl-(1,4)-D-glucose (relation type not given).
  BAE_17680 [crr] is linked to N-Acetylmuramic acid 6-phosphate (relation type not given).
  The complex of BAE_11370 [treB] + BAE_17680 [crr] is linked to alpha,alpha'-Trehalose 6-phosphate (relation type not given).
  The complex of BAE_13770 [gatB] + BAE_13765 [gatC] + BAE_13760 [gatA] is linked to Galactitol 1-phosphate (relation type not given).
  The complex of BAE_15050 [srlE] + BAE_15055 [srlB] + BAE_15045 [srlA] is linked to Sorbitol 6-phosphate (relation type not given).
  BAE_09785 [cmtB]/BAE_09780 [mtlA] is linked to D-Mannitol 1-phosphate (relation type not given).
  The complex of BAE_16655 [ulaA] + BAE_16660 [ulaB] is linked to L-Ascorbate 6-phosphate (relation type not given).
  The complex of celB/BAE_06530 [celB] + BAE_06365 [celA]/BAE_06515 [celA]/BAE_18520 [celA] + BAE_06355 [celC]/BAE_06510 [celC]/BAE_18515 [celC] is linked to N,N'-Diacetylchitobiose 6'-phosphate/6-Phospho-beta-D-glucosyl-(1,4)-D-glucose (relation type not given).
  BAE_14290 [ptsH] activates BAE_08980 [fruA] group (BAE_08980 [fruA], BAE_14560 [fruA], BAE_16715 [fruA], BAE_08985 [fruAb], BAE_08990 [fruB], BAE_16710 [fruB]) by phosphorylation.
  D-Glucose is linked to BAE_17680 [crr] (relation type not given).
  pfkB is linked to beta-D-Fructose 1,6-bisphosphate (relation type not given).
  N-Acetyl-D-glucosamine is linked to BAE_11330 [nagE] (relation type not given).
  Maltose/D-Glucose is linked to BAE_17680 [crr] (relation type not given).
  D-Glucose/D-Glucoside is linked to BAE_14285 [ptsG] (relation type not given).
  Sucrose is linked to BAE_06120 [scrA]/BAE_08565 [scrA] (relation type not given).
  Arbutin/Salicin is linked to BAE_06650 [bglF] group (relation type not given).
  Arbutin/Salicin/Cellobiose is linked to BAE_17680 [crr] (relation type not given).
  alpha,alpha-Trehalose is linked to the complex of BAE_11370 [treB] + BAE_17680 [crr] (relation type not given).
  N-Acetylmuramate is linked to BAE_17680 [crr] (relation type not given).
  D-Sorbitol is linked to the complex of BAE_15050 [srlE] + BAE_15055 [srlB] + BAE_15045 [srlA] (relation type not given).
  Galactitol is linked to the complex of BAE_13770 [gatB] + BAE_13765 [gatC] + BAE_13760 [gatA] (relation type not given).
  Mannitol is linked to BAE_09785 [cmtB]/BAE_09780 [mtlA] (relation type not given).
  Ascorbate is linked to the complex of BAE_16655 [ulaA] + BAE_16660 [ulaB] (relation type not given).
  Cellobiose/Chitobiose is linked to the complex of celB/BAE_06530 [celB] + BAE_06365 [celA]/BAE_06515 [celA]/BAE_18520 [celA] + BAE_06355 [celC]/BAE_06510 [celC]/BAE_18515 [celC] (relation type not given).

[Genes]
  ptsP (BAE_14295): phosphoenolpyruvate--protein phosphotransferase [K08483; EC 2.7.3.9]
  BAE_14290: phosphocarrier protein HPr [K02784]
  BAE_14285: PTS glucose transporter subunit IICBA [K20118; EC 2.7.1.199]
  BAE_17680: PTS glucose transporter subunit IIA [K02777; EC 2.7.1.-]
  BAE_11330: PTS sugar transporter [K02804; EC 2.7.1.193]
  BAE_06120: PTS sucrose transporter subunit IIBC [K02810; EC 2.7.1.211]
  BAE_08565: PTS sugar transporter subunit IIC [K02810; EC 2.7.1.211]
  BAE_06650: PTS beta-glucoside transporter subunit EIIBCA [K02757; EC 2.7.1.-]
  BAE_06985: PTS beta-glucoside transporter subunit EIIBCA [K02757; EC 2.7.1.-]
  BAE_07060: PTS beta-glucoside transporter subunit EIIBCA [K02757; EC 2.7.1.-]
  BAE_07100: PTS beta-glucoside transporter subunit EIIBCA [K02757; EC 2.7.1.-]
  BAE_08945: PTS beta-glucoside transporter subunit EIIBCA [K02757; EC 2.7.1.-]
  BAE_16585: PTS beta-glucoside transporter subunit EIIBCA [K02757; EC 2.7.1.-]
  BAE_11370: PTS trehalose transporter subunit IIBC [K02819; EC 2.7.1.201]
  BAE_09785: PTS mannitol transporter subunit IIA [K02798; EC 2.7.1.197]
  BAE_09780: PTS mannitol transporter subunit IICBA [K02800; EC 2.7.1.197]
  BAE_06355: PTS lactose/cellobiose transporter subunit IIA [K02759; EC 2.7.1.196, 2.7.1.205]
  BAE_06510: PTS lactose/cellobiose transporter subunit IIA [K02759; EC 2.7.1.196, 2.7.1.205]
  BAE_18515: PTS lactose/cellobiose transporter subunit IIA [K02759; EC 2.7.1.196, 2.7.1.205]
  BAE_06365: PTS sugar transporter subunit IIB [K02760; EC 2.7.1.196, 2.7.1.205]
  BAE_06515: PTS sugar transporter subunit IIB [K02760; EC 2.7.1.196, 2.7.1.205]
  BAE_18520: PTS sugar transporter subunit IIB [K02760; EC 2.7.1.196, 2.7.1.205]
  celB (BAE_06360): PTS system, cellobiose-specific IIC component [K02761]
  BAE_06530: PTS sugar transporter subunit IIC [K02761]
  celB (BAE_18510): PTS system, cellobiose-specific IIC component [K02761]
  BAE_15055: PTS sorbitol transporter subunit IIA [K02781; EC 2.7.1.198]
  BAE_15050: PTS sorbitol transporter subunit IIB [K02782; EC 2.7.1.198]
  BAE_15045: PTS sorbitol transporter subunit IIC [K02783]
  BAE_13760: PTS lichenan transporter subunit IIC [K02773; EC 2.7.1.200]
  BAE_13770: PTS galactitol transporter subunit IIB [K02774; EC 2.7.1.200]
  BAE_13765: PTS galactitol transporter subunit IIC [K02775]
  BAE_16660: PTS lactose transporter subunit IIB [K02822; EC 2.7.1.194]
  BAE_16655: PTS ascorbate transporter subunit IIC [K03475]
  BAE_08980: PTS fructose transporter subunit IIC [K02770; EC 2.7.1.202]
  BAE_14560: PTS fructose transporter subunit IIA [K02770; EC 2.7.1.202]
  BAE_16715: PTS fructose transporter subunit IIC [K02770; EC 2.7.1.202]
  BAE_08985: PTS fructose transporter subunit IIB [K02769; EC 2.7.1.202]
  BAE_08990: PTS glucose transporter subunit IIA [K02768; EC 2.7.1.202]
  BAE_16710: PTS fructose transporter subunit IIBC [K02768; EC 2.7.1.202]
  pfkB (BAE_14555): 1-phosphofructokinase [K00882; EC 2.7.1.56]
